Organism: Moraxella catarrhalis BBH18, genome GCF_000092265.1 (Gammaproteobacteria); 8 of 18 orthologous groups of one pathway present.

- Pgi, Glucose-6-phosphate isomerase (COG0166; EC 5.3.1.9): MCR_RS08175 (WP_003660428.1, 542 aa)
- RbsK, 6-phosphofructokinase, ribokinase family (COG0524; EC 2.7.1.11): MCR_RS07445 (WP_013108195.1, 339 aa)
- Fba, Fructose bisphosphate aldolase, class II (COG0191; EC 4.1.2.13): MCR_RS04670 (WP_003658016.1, 345 aa)
- TpiA, Triosephosphate isomerase (COG0149; EC 5.3.1.1): MCR_RS08015 (WP_003669874.1, 250 aa)
- GapA, Glyceraldehyde-3-phosphate dehydrogenase (COG0057; EC 1.2.1.12): MCR_RS03010 (WP_003656687.1, 363 aa), MCR_RS05525 (WP_003670371.1, 447 aa)
- Pgk, 3-phosphoglycerate kinase (COG0126; EC 2.7.2.3): MCR_RS04680 (WP_003663476.1, 400 aa)
- GpmI, Phosphoglycerate mutase, BPG-independent (COG0696; EC 5.4.2.12): MCR_RS04830 (WP_041786704.1, 520 aa)
- Eno, Enolase (COG0148; EC 4.2.1.11): MCR_RS05955 (WP_036378377.1, 430 aa)
Not found in this genome: Glk (COG0837), Hxk (COG5026), OxdD (COG2140), PfkA (COG0205), Pfk2 (COG4809), Fba1 (COG3588), FbaB (COG1830), GpmA (COG0588), ApgM (COG3635), PykF (COG0469)

Pathway or system: Glycolysis.
